L-methionine biosynthesis via salvage pathway in Shimwellia blattae DSM 4481 = NBRC 105725

Class: Amino-acid biosynthesis. Proteins placed by automatic annotation (unreviewed entries).

Sub-pathway: S-methyl-5-thio-alpha-D-ribose 1-phosphate from S-methyl-5'-thioadenosine (hydrolase route)
Step 1 of 2: adenosylhomocysteine nucleosidase (EC 3.2.2.9); methylthioadenosine nucleosidase (EC 3.2.2.16). Genes: pfs (EBL_c32040, I2BCL3)
  S-methyl-5'-thioadenosine + H2O = 5-(methylsulfanyl)-D-ribose + adenine [RHEA:13617]
  S-adenosyl-L-homocysteine + H2O = S-(5-deoxy-D-ribos-5-yl)-L-homocysteine + adenine [RHEA:17805]
  5'-deoxyadenosine + H2O = 5-deoxy-D-ribose + adenine [RHEA:29859]
